Pantothenate and CoA biosynthesis in Eikenella longinqua
Subsystem of 1795827.3 (emmamglass/ProbioticsAndWomensHealth), a genome-scale metabolic model of Eikenella longinqua. It holds 13 reactions and 15 genes.
The model file names no subsystems; reactions are grouped by the subsystem or pathway that their identifiers have in BiGG, VMH, KEGG or MetaCyc, so a group may be only a fragment of its pathway.
Identifiers like ecor:SAMEA4412678_1673 are KEGG genes, often of other species, which seem to stand in for this genome's matching genes.

reaction | equation | compartment | EC | gene rule | PMID
rxn33164_c: Acetolactate Synthase | 2 Pyruvate + H+ => ALCTT + CO2 | cytosol | 2.2.1.6 | ecor:SAMEA4412678_1673 or ecor:SAMEA4412678_1674 or rub:GBA63_11955 | -
rxn33637_c: 2,3-Dihydroxy-3-Methylbutanoate:Nadp+ Oxidoreductase (Isomerizing) | NADPH + H+ + ALCTT <=> 2,3-Dihydroxy-isovalerate + NADP | cytosol | 1.1.1.86 | nsi:A6J88_01110 | -
rxn32553_c: 2,3-Dihydroxy-3-methylbutanoate hydro-lyase | 2,3-Dihydroxy-isovalerate => H2O + 3-Methyl-2-oxobutanoate | cytosol | 4.2.1.9 | koa:H3L93_11500 | -
rxn30578_c: 3-CH3-2-OXOBUTANOATE-OH-CH3-XFER-RXN | H2O + 3-Methyl-2-oxobutanoate + 5-10-Methylenetetrahydrofolate <=> 2-Dehydropantoate + Tetrahydrofolate | cytosol | 2.1.2.11 | eex:EZJ17_04445 | -
rxn12510_c: ATP:pantothenate 4'-phosphotransferase | ATP + PAN <=> 4-phosphopantothenate + ADP + H+ | cytosol | 2.7.1.33 | eex:EZJ17_00220 | -
rxn09177_c: (R)-4'-Phosphopantothenate:L-Cysteine Ligase | 4-phosphopantothenate + CTP + L-Cysteine => PPi + CMP + 2 H+ + (R)-4'-Phosphopantothenoyl-L-cysteine | cytosol | 6.3.2.5 | koa:H3L93_10345 | -
rxn03047_c: ATP:pantothenate 4'-phosphotransferase | N-Pantothenoylcysteine + ATP <=> (R)-4'-Phosphopantothenoyl-L-cysteine + ADP + H+ | cytosol | 2.7.1.33 | eex:EZJ17_00220 | -
rxn02341_c: N-[(R)-4'-Phosphopantothenoyl]-L-cysteine carboxy-lyase | (R)-4'-Phosphopantothenoyl-L-cysteine + H+ => CO2 + Phosphopantetheine | cytosol | 4.1.1.36 | koa:H3L93_10345 | -
rxn32643_c: Pantetheine-Phosphate Adenylyltransferase | Phosphopantetheine + ATP => PPi + Dephospho-CoA | cytosol | 2.7.7.3 | ecor:SAMEA4412678_0757 | -
rxn33067_c: Dephospho-Coa Kinase | Dephospho-CoA + ATP => ADP + CoA + H+ | cytosol | 2.7.1.24 | ecor:SAMEA4412678_0735 or ntt:TAO_1727 | -
rxn02176_c: Dephospho-CoA nucleotidohydrolase | H2O + Dephospho-CoA <=> AMP + 2 H+ + Phosphopantetheine | cytosol | 3.6.1.9 | dja:HY57_07955 | -
rxn02128_c: ATP:pantothenate 4'-phosphotransferase | Pantetheine + ATP <=> Phosphopantetheine + ADP + H+ | cytosol | 2.7.1.33, 2.7.1.34 | eex:EZJ17_00220 | -
rxn06023_c: CoA:apo-[acyl-carrier-protein] pantetheinephosphotransferase | apo-ACP + CoA <=> Adenosine 3-5-bisphosphate + ACP | cytosol | 2.7.8.-, 2.7.8.7 | nci:NCTC10296_00707 or ecor:SAMEA4412678_1058 or ecor:SAMEA4412678_0322 | -